MapMan bin: RNA processing > organelle machinery > RNA modification > tRNA modification > MnmA pathway > tRNA thiouridylase
Species: Helianthus annuus
Database: MapMan bin assignment (PLAZA 5.0)
Identifier: 16.11.3.1.1.1
Parent bin: RNA processing > organelle machinery > RNA modification > tRNA modification > MnmA pathway

Genes assigned to this bin (1):
- HanXRQChr07g0197481
